A KEGG organism pathway
Organism: Sulfolobales archaeon HS-7 (Prokaryotes > Archaea > Thermoproteota > unclassified Sulfolobales)
The steps and any description are KEGG's general ones. This genome's genes are matched to them by orthology.

Reactions:
  3-Ketoglutaryl-[acp] methyl ester => 3-Hydroxyglutaryl-[acp] methyl ester. 3-Ketoglutaryl-[acp] methyl ester + NADPH + H+ <=> 3-Hydroxyglutaryl-[acp] methyl ester + NADP+ (R10116, EC 1.1.1.100). Catalysed by 3-oxoacyl-[acyl-carrier protein] reductase: fabG_1 (HS7_00880), HS7_04330, HS7_07270, HS7_11210, fabG_3 (HS7_17630).
  3-Ketopimeloyl-[acp] methyl ester => 3-Hydroxypimeloyl-[acp] methyl ester. 3-Ketopimeloyl-[acp] methyl ester + NADPH + H+ <=> 3-Hydroxypimeloyl-[acp] methyl ester + NADP+ (R10120, EC 1.1.1.100). Catalysed by 3-oxoacyl-[acyl-carrier protein] reductase: fabG_1, HS7_04330, HS7_07270, HS7_11210, fabG_3.

Name of this pathway: Biotin metabolism - Sulfolobales archaeon HS-7
KEGG pathway sahs00780
Class: Metabolism > Metabolism of cofactors and vitamins
